EMBL GEMs Shewanella sediminis HAW EB3: Vitamins and Cofactor Biosynthesis
Organism: Shewanella sediminis HAW EB3
4 reactions and 4 genes.
The model file names no subsystems; reactions are grouped by the subsystem or pathway that their identifiers have in BiGG, VMH, KEGG or MetaCyc, so a group may be only a fragment of its pathway.

- CoA + H2O => 2 H+ + Pantetheine 4'-phosphate + Adenosine 3',5'-bisphosphate in the cytosol. Acyl Carrier Protein Synthase (EC 3.6.1.-), encoded by WP_012142704.1.
- 2 S-Adenosyl-L-methionine + Coproporphyrinogen III + 2 NADPH + 2 Ferredoxin (oxidized form 4:2) => 2 CO2 + 2 5'-Deoxyadenosine + 2 H+ + 2 L-Methionine + 2 NADP+ + Protoporphyrinogen IX + 2 Ferredoxin (reduced form 4:2) in the cytosol. Oxygen Independent coproporphyrinogen-III oxidase, encoded by WP_012141474.1.
- 3 Menaquinone 8 + Protoporphyrinogen IX => 3 Menaquinol 8 + Protoporphyrin in the cytosol. Protoporphyrinogen oxidase (anaerobic, menaquinone), encoded by WP_012004166.1.
- D-4'-Phosphopantothenate + CTP + L-Cysteine => N-((R)-4-Phosphopantothenoyl)-L-cysteine + CDP + H+ + Phosphate in the cytosol. Phosphopantothenate-cysteine ligase (EC 6.3.2.5), encoded by WP_012140735.1.